CTP biosynthesis via salvage pathway in Reinekea forsetii

Class: Pyrimidine metabolism. Proteins placed by automatic annotation (unreviewed entries).

Sub-pathway: CTP from cytidine
Step 1 of 3: uridine/cytidine kinase (EC 2.7.1.48). Genes: udk (REIFOR_03214, A0A2K8KUA1)
  uridine + ATP = UMP + ADP + H(+) [RHEA:16825]
  cytidine + ATP = CMP + ADP + H(+) [RHEA:24674]
